Tetrahydrofolate interconversion in Cohnella phaseoli

Class: One-carbon metabolism. Proteins placed by automatic annotation (unreviewed entries).

Member: glycine hydroxymethyltransferase (EC 2.1.2.1). Genes: glyA (DFP98_107209, A0A3D9KC45)
  (6R)-5,10-methylene-5,6,7,8-tetrahydrofolate + glycine + H2O = (6S)-5,6,7,8-tetrahydrofolate + L-serine [RHEA:15481]
Member: methylenetetrahydrofolate dehydrogenase (NADP(+)) (EC 1.5.1.5); methenyltetrahydrofolate cyclohydrolase (EC 3.5.4.9). Genes: folD (DFP98_101419, A0A3D9KSQ7)
  (6R)-5,10-methylene-5,6,7,8-tetrahydrofolate + NADP(+) = (6R)-5,10-methenyltetrahydrofolate + NADPH [RHEA:22812]
  (6R)-5,10-methenyltetrahydrofolate + H2O = (6R)-10-formyltetrahydrofolate + H(+) [RHEA:23700]
Member: methenyltetrahydrofolate cyclohydrolase (EC 3.5.4.9); methylenetetrahydrofolate dehydrogenase (NADP(+)) (EC 1.5.1.5). Genes: folD (DFP98_13211, A0A3D9IBS0)
  (6R)-5,10-methenyltetrahydrofolate + H2O = (6R)-10-formyltetrahydrofolate + H(+) [RHEA:23700]
  (6R)-5,10-methylene-5,6,7,8-tetrahydrofolate + NADP(+) = (6R)-5,10-methenyltetrahydrofolate + NADPH [RHEA:22812]
Other members. Genes: DFP98_103151 (A0A3D9KIG9)
